MapMan bin: Solute transport > channels > MIP family > Nodulin-26-like intrinsic protein (NIP)
Species: Phyllostachys edulis
Database: MapMan bin assignment (PLAZA 5.0)
Identifier: 24.3.1.1
Parent bin: Solute transport > channels > MIP family

Genes assigned to this bin (14):
PH02Gene01047, PH02Gene06447, PH02Gene08234, PH02Gene10020, PH02Gene10399, PH02Gene12576, PH02Gene12578, PH02Gene20677, PH02Gene21395, PH02Gene21937, PH02Gene31944, PH02Gene42050, PH02Gene42825, PH02Gene43404
